Galactose metabolism in Haladaptatus paucihalophilus DX253

Class: Carbohydrate metabolism. Proteins placed by automatic annotation (unreviewed entries).

Member: galactokinase (EC 2.7.1.6). Genes: galK (SAMN05444342_3442, E7QV03)
  alpha-D-galactose + ATP = alpha-D-galactose 1-phosphate + ADP + H(+) [RHEA:13553]
